RNA biosynthesis > DNA-dependent RNA polymerase complexes > RNA polymerase III complex > subunit NRPC7
Lotus japonicus, MapMan bin assignment (MapMan store resource 543)

Identifier: 15.1.3.6
Parent bin: RNA biosynthesis > DNA-dependent RNA polymerase complexes > RNA polymerase III complex

Genes assigned to this bin (2):
- lotjagi2g1v0414900
- lotjagi4g1v0139300
